L-serine biosynthesis in Dictyoglomus thermophilum H-6-12

Class: Amino-acid biosynthesis. Proteins placed by automatic annotation (unreviewed entries).

Sub-pathway: L-serine from 3-phospho-D-glycerate
Step 1 of 3: phosphoglycerate dehydrogenase (EC 1.1.1.95); 2-oxoglutarate reductase (EC 1.1.1.399). Genes: serA (DICTH_1741, B5YB27)
  (2R)-3-phosphoglycerate + NAD(+) = 3-phosphooxypyruvate + NADH + H(+) [RHEA:12641]
  (R)-2-hydroxyglutarate + NAD(+) = 2-oxoglutarate + NADH + H(+) [RHEA:49612]
